Isopentenyl diphosphate biosynthesis via DXP pathway in Paraburkholderia aromaticivorans

Class: Isoprenoid biosynthesis. Proteins placed by automatic annotation (unreviewed entries).

Sub-pathway: isopentenyl diphosphate from 1-deoxy-D-xylulose 5-phosphate
Step 1 of 6: 1-deoxy-D-xylulose-5-phosphate reductoisomerase (EC 1.1.1.267). Genes: dxr (CJU94_12895, A0A248VIV9)
  2-C-methyl-D-erythritol 4-phosphate + NADP(+) = 1-deoxy-D-xylulose 5-phosphate + NADPH + H(+) [RHEA:13717]
Step 2 of 6: 2-C-methyl-D-erythritol 4-phosphate cytidylyltransferase (EC 2.7.7.60). Genes: ispD (CJU94_15795, A0A248VKG1)
  2-C-methyl-D-erythritol 4-phosphate + CTP + H(+) = 4-CDP-2-C-methyl-D-erythritol + diphosphate [RHEA:13429]
Step 3 of 6: 4-(cytidine 5'-diphospho)-2-C-methyl-D-erythritol kinase (EC 2.7.1.148). Genes: ispE (CJU94_03350, A0A248VE39)
  4-CDP-2-C-methyl-D-erythritol + ATP = 4-CDP-2-C-methyl-D-erythritol 2-phosphate + ADP + H(+) [RHEA:18437]
Step 4 of 6: 2-C-methyl-D-erythritol 2,4-cyclodiphosphate synthase (EC 4.6.1.12). Genes: ispF (CJU94_15790, A0A248VK87)
  4-CDP-2-C-methyl-D-erythritol 2-phosphate = 2-C-methyl-D-erythritol 2,4-cyclic diphosphate + CMP [RHEA:23864]
Step 5 of 6: (E)-4-hydroxy-3-methylbut-2-enyl-diphosphate synthase (flavodoxin) (EC 1.17.7.3). Genes: ispG (CJU94_12415, A0A248VIM1)
  (2E)-4-hydroxy-3-methylbut-2-enyl diphosphate + oxidized [flavodoxin] + H2O + 2 H(+) = 2-C-methyl-D-erythritol 2,4-cyclic diphosphate + reduced [flavodoxin] [RHEA:43604]
Step 6 of 6: 4-hydroxy-3-methylbut-2-enyl diphosphate reductase (EC 1.17.7.4). Genes: ispH (CJU94_09240, A0A248VHJ8)
  isopentenyl diphosphate + 2 oxidized [2Fe-2S]-[ferredoxin] + H2O = (2E)-4-hydroxy-3-methylbut-2-enyl diphosphate + 2 reduced [2Fe-2S]-[ferredoxin] + 2 H(+) [RHEA:24488]
  dimethylallyl diphosphate + 2 oxidized [2Fe-2S]-[ferredoxin] + H2O = (2E)-4-hydroxy-3-methylbut-2-enyl diphosphate + 2 reduced [2Fe-2S]-[ferredoxin] + 2 H(+) [RHEA:24825]
Step 6 of 6: 4-hydroxy-3-methylbut-2-enyl diphosphate reductase (EC 1.17.7.4). Genes: ispH (CJU94_28505, A0A248VSQ5)
  dimethylallyl diphosphate + 2 oxidized [2Fe-2S]-[ferredoxin] + H2O = (2E)-4-hydroxy-3-methylbut-2-enyl diphosphate + 2 reduced [2Fe-2S]-[ferredoxin] + 2 H(+) [RHEA:24825]
  isopentenyl diphosphate + 2 oxidized [2Fe-2S]-[ferredoxin] + H2O = (2E)-4-hydroxy-3-methylbut-2-enyl diphosphate + 2 reduced [2Fe-2S]-[ferredoxin] + 2 H(+) [RHEA:24488]
